Phytohormone action > brassinosteroid > conjugation and degradation > steroid sulphotransferase
Magnolia biondii, MapMan bin assignment (PLAZA 5.0)

Identifier: 11.3.3.1
Parent bin: Phytohormone action > brassinosteroid > conjugation and degradation

Genes assigned to this bin (2):
- MBI03_g35424_MAGBIO
- MBI03_g42685_MAGBIO
